Organism: Secale cereale
Source: MapMan bin assignment (PLAZA 5.0)

Genes assigned to this bin (4):
GWHGASIY030967, GWHGASIY030959, GWHGASIY043587, GWHGASIY030966

MapMan bin: Protein homeostasis > protein quality control > ER Quality Control (ERQC) machinery > calnexin/calreticulin chaperone system > CNX-CRT cycle > lectin chaperone (CNX)
Identifier: 19.1.1.1.1.1
Parent bin: Protein homeostasis > protein quality control > ER Quality Control (ERQC) machinery > calnexin/calreticulin chaperone system > CNX-CRT cycle
